Pathway: Glyoxylate and dicarboxylate metabolism - Brucella anthropi OAB
KEGG pathway oah00630
Organism: Brucella anthropi OAB (Prokaryotes > Bacteria > Alphaproteobacteria > Brucella)
Derived from the reference map by orthology, which does not show that the pathway is active here.
Class: Metabolism > Carbohydrate metabolism

## Glyoxylate cycle (module M00012, complete in this genome)
(1) Acetyl-CoA + Oxaloacetate <=> Citrate. Citrate + CoA <=> Acetyl-CoA + H2O + Oxaloacetate (R00351, EC 2.3.3.1). Catalysed by citrate synthase: gltA (DR92_1534), DR92_1595, DR92_1596.
(2) Citrate <=> cis-Aconitate. Citrate <=> cis-Aconitate + H2O (R01325, EC 4.2.1.3). Catalysed by aconitate hydratase: acnA (DR92_142).
(3) cis-Aconitate <=> Isocitrate. Isocitrate <=> cis-Aconitate + H2O (R01900, EC 4.2.1.3). Catalysed by aconitate hydratase: acnA.
(4) Isocitrate => Glyoxylate. Isocitrate <=> Succinate + Glyoxylate (R00479, EC 4.1.3.1). Catalysed by isocitrate/methylisocitrate lyase: aceA (DR92_4328).
(5) Acetyl-CoA + Glyoxylate <=> (S)-Malate. (S)-Malate + CoA <=> Acetyl-CoA + H2O + Glyoxylate (R00472, EC 2.3.3.9). Catalysed by malate synthase: glcB (DR92_824).
(6) (S)-Malate <=> Oxaloacetate. (S)-Malate + NAD+ <=> Oxaloacetate + NADH + H+ (R00342, EC 1.1.1.37). Catalysed by malate dehydrogenase: mdh (DR92_471).

## Propanoyl-CoA metabolism, propanoyl-CoA => succinyl-CoA (module M00741, complete in this genome)
(1) Propanoyl-CoA => (S)-Methylmalonyl-CoA. ATP + Propanoyl-CoA + HCO3- <=> ADP + Orthophosphate + (S)-Methylmalonyl-CoA (R01859, EC 6.4.1.3). Catalysed by propionyl-CoA carboxylase alpha subunit: pccA (DR92_1494); propionyl-CoA carboxylase beta subunit: pccB (DR92_1495).
(2) (S)-Methylmalonyl-CoA => (R)-Methylmalonyl-CoA. (R)-Methylmalonyl-CoA <=> (S)-Methylmalonyl-CoA (R02765, EC 5.1.99.1). Catalysed by methylmalonyl-CoA/ethylmalonyl-CoA epimerase: mce (DR92_1868).
(3) (R)-Methylmalonyl-CoA <=> Succinyl-CoA (R00833, EC 5.4.99.2). Catalysed by methylmalonyl-CoA mutase: DR92_1493.

## Further reactions
  Acetyl-CoA => Acetoacetyl-CoA. 2 Acetyl-CoA <=> CoA + Acetoacetyl-CoA (R00238, EC 2.3.1.9). Catalysed by acetyl-CoA C-acetyltransferase: DR92_4223, phbA (DR92_681), DR92_3396.
  (2S)-Ethylmalonyl-CoA <=> (2R)-Ethylmalonyl-CoA (R09979, EC 5.1.99.1). Catalysed by methylmalonyl-CoA/ethylmalonyl-CoA epimerase: mce.
  2-Phosphoglycolate => Glycolate. 2-Phosphoglycolate + H2O <=> Glycolate + Orthophosphate (R01334, EC 3.1.3.18). Catalysed by phosphoglycolate phosphatase: DR92_2569, DR92_1578, gph (DR92_1584).
  Glycolate + Oxygen <=> Glyoxylate + Hydrogen peroxide (R00475, EC 1.1.3.15). Catalysed by glycolate dehydrogenase FAD-linked subunit: DR92_3493; glycolate dehydrogenase FAD-binding subunit: DR92_3492; glycolate dehydrogenase iron-sulfur subunit: DR92_3491.
  Hydrogen peroxide => Oxygen. 2 Hydrogen peroxide <=> Oxygen + 2 H2O (R00009, EC 1.11.1.6). Catalysed by catalase: DR92_4484, katA (DR92_3449).
  Glycine => L-Serine. 5,10-Methylenetetrahydrofolate + Glycine + H2O <=> Tetrahydrofolate + L-Serine (R00945, EC 2.1.2.1). Catalysed by glycine hydroxymethyltransferase: DR92_1985.
  Hydroxypyruvate => D-Glycerate. D-Glycerate + NAD+ <=> Hydroxypyruvate + NADH + H+ (R01388, EC 1.1.1.26, 1.1.1.81). Catalysed by glyoxylate reductase: DR92_268; glyoxylate/hydroxypyruvate reductase: DR92_3717, DR92_241.
  Hydroxypyruvate => D-Glycerate. D-Glycerate + NADP+ <=> Hydroxypyruvate + NADPH + H+ (R01392, EC 1.1.1.79, 1.1.1.81). Catalysed by glyoxylate/hydroxypyruvate reductase: DR92_3717, DR92_241.
  Glycine => Ammonia. Glycine + Tetrahydrofolate + NAD+ <=> 5,10-Methylenetetrahydrofolate + Ammonia + CO2 + NADH + H+ (R01221, EC 1.4.1.27). Catalysed by glycine cleavage system P protein (glycine dehydrogenase): gcvP (DR92_4399); dihydrolipoyl dehydrogenase: lpdA (DR92_1555), lpdA (DR92_479), lpdA (DR92_2932); glycine cleavage system T protein (aminomethyltransferase): gcvT (DR92_4397); glycine cleavage system H protein: gcvH (DR92_4398).
  Glyoxylate => 2-Hydroxy-3-oxopropanoate. 2 Glyoxylate <=> 2-Hydroxy-3-oxopropanoate + CO2 (R00013, EC 4.1.1.47). Catalysed by tartronate-semialdehyde synthase: gcl (DR92_2481).
  Formate <=> CO2. Formate + NAD+ <=> H+ + CO2 + NADH (R00519, EC 1.17.1.9). Catalysed by formate dehydrogenase major subunit: DR92_3645, DR92_3646; formate dehydrogenase iron-sulfur subunit: fdxH (DR92_3644); formate dehydrogenase subunit gamma: DR92_3643.
  Glycolate <=> Glyoxylate. Glycolate + NADP+ <=> Glyoxylate + NADPH + H+ (R00465, EC 1.1.1.79). Catalysed by glyoxylate/hydroxypyruvate reductase: DR92_3717, DR92_241.
  Glycolate => Glyoxylate. Glycolate + Acceptor <=> Glyoxylate + Reduced acceptor (R00476, EC 1.1.99.14). Catalysed by glycolate dehydrogenase FAD-linked subunit: DR92_3493; glycolate dehydrogenase FAD-binding subunit: DR92_3492; glycolate dehydrogenase iron-sulfur subunit: DR92_3491.
  Glycolate <=> Glyoxylate. Glycolate + NAD+ <=> Glyoxylate + NADH + H+ (R00717, EC 1.1.1.26). Catalysed by glyoxylate reductase: DR92_268.
  L-Glutamate => L-Glutamine. ATP + L-Glutamate + Ammonia <=> ADP + Orthophosphate + L-Glutamine (R00253, EC 6.3.1.2). Catalysed by glutamine synthetase: glnA (DR92_1580), glnII (DR92_4097), DR92_4321, DR92_4380.
  Hydroxypyruvate <=> 2-Hydroxy-3-oxopropanoate (R01394, EC 5.3.1.22). Catalysed by hydroxypyruvate isomerase: hyi (DR92_2480).
  D-Glycerate <=> 2-Hydroxy-3-oxopropanoate. D-Glycerate + NAD+ <=> 2-Hydroxy-3-oxopropanoate + NADH + H+ (R01745, EC 1.1.1.60). Catalysed by 2-hydroxy-3-oxopropionate reductase: DR92_2732, DR92_2479.
  D-Glycerate <=> 2-Hydroxy-3-oxopropanoate. D-Glycerate + NADP+ <=> 2-Hydroxy-3-oxopropanoate + NADPH + H+ (R01747, EC 1.1.1.60). Catalysed by 2-hydroxy-3-oxopropionate reductase: DR92_2732, DR92_2479.
  D-Glycerate => 2-Phospho-D-glycerate. D-Glycerate + ATP <=> 2-Phospho-D-glycerate + ADP (R08572, EC 2.7.1.165). Catalysed by glycerate 2-kinase: DR92_2477.
  Acetate => Acetyl-CoA. ATP + Acetate + CoA <=> AMP + Diphosphate + Acetyl-CoA (R00235, EC 6.2.1.1). Catalysed by acetyl-CoA synthetase: acs (DR92_642), DR92_3394.
  4-Hydroxy-2-oxoglutarate <=> Pyruvate + Glyoxylate (R00470, EC 4.1.3.42). Catalysed by 2-dehydro-3-deoxyphosphogluconate aldolase / (4S)-4-hydroxy-2-oxoglutarate aldolase: eda (DR92_3992).
  N-Formylderivatives => Formate. N-Formyl-L-glutamate + H2O <=> Formate + L-Glutamate (R00525, EC 3.5.1.68). Catalysed by N-formylglutamate deformylase: hutG (DR92_1000).
  N-Formylderivatives => Formate. 10-Formyltetrahydrofolate + H2O <=> Formate + Tetrahydrofolate (R00944, EC 3.5.1.10). Catalysed by formyltetrahydrofolate deformylase: purU (DR92_1024).
  N-Formylderivatives => Formate. L-Formylkynurenine + H2O <=> Formate + L-Kynurenine (R01959, EC 3.5.1.9). Catalysed by arylformamidase: DR92_3853, DR92_4251.

## Compounds on the reference map, across all species
Oxygen; CO2; Ammonia; Pyruvate; Acetyl-CoA; L-Glutamate; 2-Oxoglutarate; Hydrogen peroxide; Acetate; Oxaloacetate; Glycine; Succinate; Glyoxylate; Formate; L-Glutamine; L-Serine; Succinyl-CoA; Propanoyl-CoA; Glycerone phosphate; Butanoyl-CoA; (S)-Malate; Citrate; Glycolate; Hydroxypyruvate; 3-Phospho-D-glycerate; Oxalate; D-Glycerate; Glycolaldehyde; Isocitrate; Oxalyl-CoA; Acetoacetyl-CoA; cis-Aconitate; meso-Tartaric acid; 2-Phospho-D-glycerate; (S)-Methylmalonyl-CoA; Formyl-CoA; Crotonoyl-CoA; Pentanoyl-CoA; (R,R)-Tartaric acid; Dihydroxyfumarate; 2-Phosphoglycolate; 4-Hydroxy-2-oxoglutarate; 2-Hydroxy-3-oxopropanoate; D-Ribulose 1,5-bisphosphate; (R)-Methylmalonyl-CoA; Ethylene glycol; Mesaconate; 3-Ethylmalate; 3-Oxalomalate; 3-Propylmalate; Formyl phosphate; 2-Hydroxy-3-oxoadipate; 2-Hydroxy-3-oxosuccinate; trans-2,3-Epoxysuccinate; (R)-3-Hydroxybutanoyl-CoA; L-threo-3-Methylaspartate; L-Malyl-CoA; L-erythro-3-Methylmalyl-CoA; 2-Methylfumaryl-CoA; N-Formylderivatives; (2S)-Ethylmalonyl-CoA; (2S)-Methylsuccinyl-CoA; (2R)-Ethylmalonyl-CoA; D-Ribulose 1-phosphate

## Modules complete in this genome
  Glyoxylate cycle (M00012)
  Propanoyl-CoA metabolism, propanoyl-CoA => succinyl-CoA (M00741)
  Glycine cleavage system (M00621)

## Related pathways
  Glycolysis / Gluconeogenesis; Citrate cycle (TCA cycle); Pentose phosphate pathway; Ascorbate and aldarate metabolism; Fatty acid degradation; Purine metabolism; Alanine, aspartate and glutamate metabolism; Glycine, serine and threonine metabolism; Pyruvate metabolism; Carbon fixation by Calvin cycle; Vitamin B6 metabolism; Nitrogen metabolism
